IMP biosynthesis via de novo pathway in Puccinia sorghi

Class: Purine metabolism. Proteins placed by automatic annotation (unreviewed entries).

Sub-pathway: 5-amino-1-(5-phospho-D-ribosyl)imidazole from N(2)-formyl-N(1)-(5-phospho-D-ribosyl)glycinamide
Step 1 of 2: phosphoribosylformylglycinamidine synthase (EC 6.3.5.3). Genes: purL (VP01_724g6, A0A0L6UDZ8)
  N(2)-formyl-N(1)-(5-phospho-beta-D-ribosyl)glycinamide + L-glutamine + ATP + H2O = 2-formamido-N(1)-(5-O-phospho-beta-D-ribosyl)acetamidine + L-glutamate + ADP + phosphate + H(+) [RHEA:17129]
Step 2 of 2: phosphoribosylformylglycinamidine cyclo-ligase (EC 6.3.3.1); phosphoribosylamine--glycine ligase (EC 6.3.4.13). Genes: VP01_932g2 (A0A0L6U6Y8)
  2-formamido-N(1)-(5-O-phospho-beta-D-ribosyl)acetamidine + ATP = 5-amino-1-(5-phospho-beta-D-ribosyl)imidazole + ADP + phosphate + H(+) [RHEA:23032]
  5-phospho-beta-D-ribosylamine + glycine + ATP = N(1)-(5-phospho-beta-D-ribosyl)glycinamide + ADP + phosphate + H(+) [RHEA:17453]

Sub-pathway: 5-amino-1-(5-phospho-D-ribosyl)imidazole-4-carboxamide from 5-amino-1-(5-phospho-D-ribosyl)imidazole-4-carboxylate
Step 2 of 2: adenylosuccinate lyase (EC 4.3.2.2). Genes: purB (VP01_526g12, A0A0L6UKF0)
  N(6)-(1,2-dicarboxyethyl)-AMP = fumarate + AMP [RHEA:16853]
  (2S)-2-[5-amino-1-(5-phospho-beta-D-ribosyl)imidazole-4-carboxamido]succinate = 5-amino-1-(5-phospho-beta-D-ribosyl)imidazole-4-carboxamide + fumarate [RHEA:23920]

Sub-pathway: IMP from 5-formamido-1-(5-phospho-D-ribosyl)imidazole-4-carboxamide
Step 1 of 1: IMP cyclohydrolase (EC 3.5.4.10); phosphoribosylaminoimidazolecarboxamide formyltransferase (EC 2.1.2.3). Genes: purH (VP01_1262g7, A0A0L6VQN8)
  IMP + H2O = 5-formamido-1-(5-phospho-D-ribosyl)imidazole-4-carboxamide [RHEA:18445]
  (6R)-10-formyltetrahydrofolate + 5-amino-1-(5-phospho-beta-D-ribosyl)imidazole-4-carboxamide = 5-formamido-1-(5-phospho-D-ribosyl)imidazole-4-carboxamide + (6S)-5,6,7,8-tetrahydrofolate [RHEA:22192]

Not placed at a step:
Other members. Genes: VP01_966g9 (A0A0L6U6L4), VP01_8643g1 (A0A0L6UAZ2), VP01_283g2 (A0A0L6V259), VP01_2118g2 (A0A0L6VA59), VP01_1216g2 (A0A0L6VQ84)
